A KEGG organism pathway
Organism: Clavibacter zhangzhiyongii (Prokaryotes > Bacteria > Actinomycetota > Clavibacter)
Derived from the reference map by orthology, which does not show that the pathway is active here.

Genes:
H9X71_14720: single-stranded DNA-binding protein [K03111]
recF (H9X71_00020): DNA replication/repair protein RecF [K03629]
recO (H9X71_07550): DNA repair protein RecO [K03584]
recR (H9X71_04130): recombination protein RecR [K06187]
recA (H9X71_10170): recombinase RecA [K03553]
polA (H9X71_08815): DNA polymerase I [K02335; EC 2.7.7.7]
ruvA (H9X71_09120): Holliday junction branch migration protein RuvA [K03550]
ruvB (H9X71_09115): Holliday junction branch migration DNA helicase RuvB [K03551; EC 5.6.2.4]
ruvC (H9X71_09125): crossover junction endodeoxyribonuclease RuvC [K01159; EC 3.1.21.10]
H9X71_06430: ATP-dependent DNA helicase RecG [K03655; EC 5.6.2.4]
dnaE (H9X71_09320): DNA polymerase III subunit alpha [K02337; EC 2.7.7.7]
dnaN (H9X71_00010): DNA polymerase III subunit beta [K02338; EC 2.7.7.7]
H9X71_04125: DNA polymerase III subunit gamma and tau [K02343; EC 2.7.7.7]
holA (H9X71_07420): DNA polymerase III subunit delta [K02340; EC 2.7.7.7]
H9X71_04275: DNA polymerase III subunit delta' [K02341; EC 2.7.7.7]
H9X71_08615: 3'-5' exonuclease [K02342; EC 2.7.7.7]
H9X71_11225: 3'-5' exonuclease [K02342; EC 2.7.7.7]
H9X71_08925: primosomal protein N' [K04066; EC 5.6.2.4]

The pathway described above: Homologous recombination - Clavibacter zhangzhiyongii
KEGG pathway czh03440
Class: Genetic Information Processing > Replication and repair

Homologous recombination (HR) is essential for the accurate repair of DNA double-strand breaks (DSBs), potentially lethal lesions. HR takes place in the late S-G2 phase of the cell cycle and involves the generation of a single-stranded region of DNA, followed by strand invasion, formation of a Holliday junction, DNA synthesis using the intact strand as a template, branch migration and resolution. It is investigated that RecA/Rad51 family proteins play a central role. The breast cancer susceptibility protein Brca2 and the RecQ helicase BLM (Bloom syndrome mutated) are tumor suppressors that maintain genome integrity, at least in part, through HR.
